Phosphatidylethanolamine biosynthesis in Stenotrophomonas tumulicola

Class: Phospholipid metabolism. Proteins placed by automatic annotation (unreviewed entries).

Sub-pathway: phosphatidylethanolamine from CDP-diacylglycerol
Step 2 of 2: phosphatidylserine decarboxylase (EC 4.1.1.65). Genes: psd (H4O11_11655, A0A7W3IJA6)
  a 1,2-diacyl-sn-glycero-3-phospho-L-serine + H(+) = a 1,2-diacyl-sn-glycero-3-phosphoethanolamine + CO2 [RHEA:20828]
